# Tryptophan metabolism - Paenibacillus konkukensis
KEGG pathway pkp00380
Organism: Paenibacillus konkukensis (Prokaryotes > Bacteria > Bacilli > Paenibacillus)
Genes are placed on KEGG's reference pathway by orthology. The organism may not use every step.
Class: Metabolism > Amino acid metabolism

Reactions
3-Hydroxyanthranilate => Cinnavalininate. 2 3-Hydroxyanthranilate + 4 Oxygen <=> Cinnavalininate + 2 Superoxide + 2 Hydrogen peroxide + 2 H+ (R02670, EC 1.11.1.6). Catalysed by catalase: katA_1 (SK3146_00598), katA_2 (SK3146_01908).
(Indol-3-yl)acetamide => Indole-3-acetate. (Indol-3-yl)acetamide + H2O <=> Indole-3-acetate + Ammonia (R03096, EC 3.5.1.4). Catalysed by amidase: gatA_1 (SK3146_00113).
3-Indoleacetonitrile => Indole-3-acetate. 3-Indoleacetonitrile + 2 H2O <=> Indole-3-acetate + Ammonia (R03093, EC 3.5.5.1). Catalysed by nitrilase: SK3146_00903.
3-Hydroxykynurenamine => 4,8-Dihydroxyquinoline. 3-Hydroxykynurenamine + Oxygen <=> 4,8-Dihydroxyquinoline + Ammonia + Hydrogen peroxide (R04907, EC 1.4.3.4). Catalysed by monoamine oxidase: rebO (SK3146_00870).
2-Oxoadipate => Glutaryl-CoA. 2-Oxoadipate + CoA + NAD+ <=> Glutaryl-CoA + CO2 + NADH + H+ (R01933, EC 1.2.1.-). Catalysed by dihydrolipoyl dehydrogenase: lpd (SK3146_01187), pdhD (SK3146_01672).
5-Hydroxykynurenamine => 4,6-Dihydroxyquinoline. 5-Hydroxykynurenamine + H2O + Oxygen <=> 4,6-Dihydroxyquinoline + Ammonia + Hydrogen peroxide + H2O (R04908, EC 1.4.3.4). Catalysed by monoamine oxidase: rebO.
Serotonin => 5-Hydroxyindoleacetaldehyde. Serotonin + H2O + Oxygen <=> 5-Hydroxyindoleacetaldehyde + Ammonia + Hydrogen peroxide (R02908, EC 1.4.3.4). Catalysed by monoamine oxidase: rebO.
Melatonin => 6-Hydroxymelatonin. Melatonin + [Reduced NADPH---hemoprotein reductase] + Oxygen <=> 6-Hydroxymelatonin + [Oxidized NADPH---hemoprotein reductase] + H2O (R03629, EC 1.14.14.1). Catalysed by cytochrome P450 / NADPH-cytochrome P450 reductase: SK3146_02660.
Tryptamine => Indole-3-acetaldehyde. Tryptamine + H2O + Oxygen <=> Indole-3-acetaldehyde + Ammonia + Hydrogen peroxide (R02173, EC 1.4.3.4). Catalysed by monoamine oxidase: rebO.
